Organism: Daucus carota
Source: MapMan bin assignment (PLAZA 5.0)

Genes assigned to this bin (4):
DCAR_020144, DCAR_018015, DCAR_025577, DCAR_020160

MapMan bin: Protein biosynthesis > ribosome biogenesis > large ribosomal subunit (LSU) > LSU proteome > component RPL7
Identifier: 17.1.2.1.5
Parent bin: Protein biosynthesis > ribosome biogenesis > large ribosomal subunit (LSU) > LSU proteome
